Pathway: DNA replication - Cellulomonas fimi
KEGG pathway cfi03030
Organism: Cellulomonas fimi (Prokaryotes > Bacteria > Actinomycetota > Cellulomonas)
Derived from the reference map by orthology, which does not show that the pathway is active here.
Class: Genetic Information Processing > Replication and repair

A complex network of interacting proteins and enzymes is required for DNA replication. Generally, DNA replication follows a multistep enzymatic pathway. At the DNA replication fork, a DNA helicase (DnaB or MCM complex) precedes the DNA synthetic machinery and unwinds the duplex parental DNA in cooperation with the SSB or RPA. On the leading strand, replication occurs continuously in a 5 to 3 direction, whereas on the lagging strand, DNA replication occurs discontinuously by synthesis and joining of short Okazaki fragments. In prokaryotes, the leading strand replication apparatus consists of a DNA polymerase (pol III core), a sliding clamp (beta), and a clamp loader (gamma delta complex). The DNA primase (DnaG) is needed to form RNA primers. Normally, during replication of the lagging-strand DNA template, an RNA primer is removed either by an RNase H or by the 5 to 3 exonuclease activity of DNA pol I, and the DNA ligase joins the Okazaki fragments. In eukaryotes, three DNA polymerases (alpha, delta, and epsilon) have been identified. DNA primase forms a permanent complex with DNA polymerase alpha. PCNA and RFC function as a clamp and a clamp loader. FEN 1 and RNase H1 remove the RNA from the Okazaki fragments and DNA ligase I joins the DNA.

Genes
  Celf_1074: Exonuclease RNase T and DNA polymerase III [K02342; EC 2.7.7.7]
  Celf_2178: DNA polymerase III, epsilon subunit [K02342; EC 2.7.7.7]
  Celf_1627: DNA polymerase III, alpha subunit [K02337; EC 2.7.7.7]
  Celf_3419: DNA polymerase III, subunits gamma and tau [K02343; EC 2.7.7.7]
  Celf_0483: AAA ATPase [K02341; EC 2.7.7.7]
  Celf_2369: DNA polymerase III, delta subunit [K02340; EC 2.7.7.7]
  Celf_0002: DNA polymerase III, beta subunit [K02338; EC 2.7.7.7]
  Celf_0053: replicative DNA helicase [K02314; EC 5.6.2.3]
  Celf_2304: DNA primase [K02316; EC 2.7.7.101]
  Celf_1383: single-strand binding protein [K03111]
  Celf_3783: single-strand binding protein [K03111]
  Celf_0537: ribonuclease H [K03469; EC 3.1.26.4]
  Celf_2257: Phosphoglycerate mutase [K22316; EC 3.1.26.4, 3.1.3.73]
  Celf_1507: Ribonuclease H [K03470; EC 3.1.26.4]
  Celf_1839: DNA polymerase I [K02335; EC 2.7.7.7]
  Celf_2751: DNA ligase, NAD-dependent [K01972; EC 6.5.1.2]
